A KEGG organism pathway
Organism: Mixta calida (Prokaryotes > Bacteria > Enterobacteria > Mixta)
The steps and any description are KEGG's general ones. This genome's genes are matched to them by orthology.

## Reactions
Palmitoyl-CoA => Hexadecanoic acid. Palmitoyl-CoA + H2O <=> CoA + Hexadecanoic acid (R01274, EC 3.1.2.2, 3.1.2.20, 3.1.2.-). Catalysed by acyl-CoA thioesterase I: C2E16_06030; acyl-CoA thioesterase II: C2E16_05805; acyl-CoA thioesterase: C2E16_11225.

## Compounds on the reference map, across all species
Palmitoyl-CoA; Arachidonate; Hexadecanoic acid; Stearoyl-CoA; Oleoyl-CoA; (9Z)-Octadecenoic acid; Oleoyl-[acyl-carrier protein]; Octadecanoic acid; Linoleate; Eicosanoyl-CoA; Linoleoyl-CoA; Arachidonyl-CoA; gamma-Linolenoyl-CoA; Dihomo-gamma-linolenate; 8,11,14-Eicosatrienoyl-CoA; Octadecanoyl-[acyl-carrier protein]; Hexadecanoyl-[acp]; Icosanoic acid; (6Z,9Z,12Z)-Octadecatrienoic acid; (9Z,12Z,15Z)-Octadecatrienoic acid; (5Z,8Z,11Z,14Z,17Z)-Icosapentaenoic acid; (4Z,7Z,10Z,13Z,16Z,19Z)-Docosahexaenoic acid; Docosanoic acid; Erucic acid; Tetracosanoic acid; (15Z)-Tetracosenoic acid; Linoleoyl-[acyl-carrier protein]; alpha-Linolenoyl-ACP; (9Z,12Z,15Z)-Octadecatrienoyl-CoA; (6Z,9Z,12Z,15Z)-Octadecatetraenoyl-CoA; (8Z,11Z,14Z,17Z)-Icosatetraenoyl-CoA; (5Z,8Z,11Z,14Z,17Z)-Icosapentaenoyl-CoA; (7Z,10Z,13Z,16Z,19Z)-Docosapentaenoyl-CoA; (9Z,12Z,15Z,18Z,21Z)-Tetracosapentaenoyl-CoA; (6Z,9Z,12Z,15Z,18Z,21Z)-Tetracosahexaenoyl-CoA; (4Z,7Z,10Z,13Z,16Z,19Z)-Docosahexaenoyl-CoA; (7Z,10Z,13Z,16Z)-Docosatetraenoyl-CoA; (9Z,12Z,15Z,18Z)-Tetracosatetraenoyl-CoA; (6Z,9Z,12Z,15Z,18Z)-Tetracosapentaenoyl-CoA; (4Z,7Z,10Z,13Z,16Z)-Docosapentaenoyl-CoA; (11Z,14Z,17Z)-Icosatrienoyl-CoA; (11Z,14Z)-Icosadienoyl-CoA; (7Z,10Z,13Z,16Z,19Z)-Docosapentaenoic acid; Icosatrienoic acid; Icosadienoic acid; Icosenoic acid; Adrenic acid; Docosanoyl-CoA; Tetracosanoyl-CoA; Icosenoyl-CoA; Docosenoyl-CoA; Tetracosenoyl-CoA; (13Z,16Z)-Docosadienoic acid; (13Z,16Z)-Docosadienoyl-CoA; Ximenoyl-CoA; Palmitoleoyl-CoA; Cerotoyl-CoA; Montanoyl-CoA; (6Z,9Z)-Octadecadienoyl-CoA; (8Z,11Z)-Icosadienoyl-CoA; (5Z,8Z,11Z)-Icosatrienoyl-CoA; (7Z,10Z,13Z)-Docosatrienoyl-CoA; Sapienoyl-CoA; cis-Vaccenoyl-CoA; Paullinoyl-CoA; (11Z,14Z,17Z,20Z,23Z)-Hexacosapentaenoyl-CoA; (13Z,16Z,19Z,22Z,25Z)-Octacosapentaenoyl-CoA; (8Z,11Z,14Z,17Z,20Z,23Z)-Hexacosahexaenoyl-CoA; (10Z,13Z,16Z,19Z,22Z,25Z)-Octacosahexaenoyl-CoA; (11Z,14Z,17Z,20Z)-Hexacosatetraenoyl-CoA; (13Z,16Z,19Z,22Z)-Octacosatetraenoyl-CoA; (8Z,11Z,14Z,17Z,20Z)-Hexacosapentaenoyl-CoA; (10Z,13Z,16Z,19Z,22Z)-Octacosapentaenoyl-CoA; (6Z,9Z)-Hexadecadienoyl-CoA

The pathway described above: Biosynthesis of unsaturated fatty acids - Mixta calida
KEGG pathway pcd01040
Class: Metabolism > Lipid metabolism
